Organism: Streptomyces phaeolivaceus. Proteins placed by automatic annotation (unreviewed entries).

Sub-pathway: phosphatidylethanolamine from CDP-diacylglycerol
Step 2 of 2: phosphatidylserine decarboxylase (EC 4.1.1.65). Genes: psd (F9278_39460, A0A5P8KDP7)
  a 1,2-diacyl-sn-glycero-3-phospho-L-serine + H(+) = a 1,2-diacyl-sn-glycero-3-phosphoethanolamine + CO2 [RHEA:20828]

Pathway: phosphatidylethanolamine biosynthesis (phospholipid metabolism) in Streptomyces phaeolivaceus.
